Purine metabolism in Deinococcus soli Cha et al 2016 N5
Subsystem of EMBL GEMs Deinococcus soli Cha et al 2016 N5, a genome-scale metabolic model of Deinococcus soli Cha et al 2016 N5. It holds 3 reactions and 3 genes.
The model file names no subsystems; reactions are grouped by the subsystem or pathway that their identifiers have in BiGG, VMH, KEGG or MetaCyc, so a group may be only a fragment of its pathway.

- ATP + Deoxyadenosine -> ADP + DAMP + H+ in the cytosol. Deoxyadenosine kinase (EC 2.7.1.76), encoded by WP_046843505.1.
- ATP + Deoxyguanosine -> ADP + DGMP + H+ in the cytosol. Deoxyguanosine kinase (EC 2.7.1.113, 2.7.1.145, 2.7.1.74), encoded by WP_046843504.1.
- ATP + IDP -> ADP + ITP in the cytosol. Nucleoside diphosphate kinase  ATPIDP (EC 2.7.4.6), encoded by WP_046843179.1.

Genes: WP_046843505.1, WP_046843504.1, WP_046843179.1